KBase model GCF_000025865.1, a genome-scale metabolic model of Methanohalophilus mahii DSM 5219: subsystems with one or two reactions
The model file names no subsystems; reactions are grouped by the subsystem or pathway that their identifiers have in BiGG, VMH, KEGG or MetaCyc, so a group may be only a fragment of its pathway.

1. diphosphate phosphohydrolase, EC 3.6.1.1
   H2O + PPi → 2 Phosphate + H+  (cytosol)
   Genes: MMAH_RS06655
Subsystem: (aminomethyl)phosphonate degradation

1. Na+/Proline-L symporter
   L-Proline [extracellular space] + Na+ [extracellular space] ⇌ L-Proline [cytosol] + Na+ [cytosol]
   Genes: MMAH_RS05590 and MMAH_RS04310
2. calcium transport in/out via proton antiporter, EC 2.A.19.-.-
   Ca2+ [extracellular space] + H+ [cytosol] → Ca2+ [cytosol] + H+ [extracellular space]
Subsystem: Transport, extracellular

1. glycerol:NAD+ 2-oxidoreductase, EC 1.1.1.6
   NAD + Glycerol ⇌ NADH + H+ + Glycerone  (cytosol)
   Genes: MMAH_RS08335
2. ATP:glycerol 3-phosphotransferase, EC 2.7.1.30
   ATP + Glycerol → ADP + H+ + Glycerol-3-phosphate  (cytosol)
Subsystem: Glycerolipid metabolism

1. dihydroorotic acid (menaquinone-8), EC 1.3.3.1
   S-Dihydroorotate + Menaquinone 8 → Orotate + Menaquinol 8  (cytosol)
   Genes: MMAH_RS07260 and MMAH_RS07265
Subsystem: Purine and Pyrimidine Biosynthesis

1. Undecaprenyl-diphospho-N-acetylmuramoyl-(N-acetylglucosamine)-, EC 6.3.1.2
   ATP + NH3 + Undecaprenyl-diphospho-N-acetylmuramoyl-(N-acetylglucosamine)-L-alanyl-D-glutamyl-L-lysyl-D-alanyl-D-alanine → ADP + Phosphate + H+ + Undecaprenyl-diphospho-N-acetylmuramoyl-(N-acetylglucosamine)-L-alanyl-D-glutaminyl-L-lysyl-D-alanyl-D-alanine  (cytosol)
   Genes: glnA [MMAH_RS08915] and glnA [MMAH_RS01065]
Subsystem: Peptidoglycan Metabolism

1. acetyl-CoA:acetoacetyl-CoA C-acetyltransferase (thioester-hydrolysing, carboxymethyl-forming), EC 2.3.3.10, 4.1.3.5
   H2O + Acetyl-CoA + Acetoacetyl-CoA → CoA + H+ + HMG-CoA  (cytosol)
   Genes: MMAH_RS00820
Subsystem: Synthesis and degradation of ketone bodies

1. UTP:alpha-D-glucose-1-phosphate uridylyltransferase, EC 2.7.7.9
   UTP + Glucose-1-phosphate ⇌ PPi + UDP-glucose  (cytosol)
   Genes: galU [MMAH_RS00595]
Subsystem: Pentose and glucuronate interconversions

1. GTP 7,8-8,9-dihydrolase, EC 3.5.4.16
   H2O + GTP → Formate + H+ + 7,8-Dihydroneopterin 3'-triphosphate  (cytosol)
   Genes: mptA [MMAH_RS06135]
2. 1,4-dihydroxy-2-naphthoate octaprenyltransferase, EC 2.5.1.74
   1-4-Dihydroxy-2-naphthoate + Farnesylfarnesylgeraniol → CO2 + PPi + 2-Demethylmenaquinol 8  (cytosol)
Subsystem: superpathway of chorismate metabolism

1. UDPglucose 4-epimerase, EC 5.1.3.2
   UDP-glucose ⇌ UDP-galactose  (cytosol)
   Genes: MMAH_RS00560 and MMAH_RS00395
2. UTP:alpha-D-galactose-1-phosphate uridylyltransferase, EC 2.7.7.10
   UTP + D-Galactose 1-phosphate ⇌ PPi + UDP-galactose  (cytosol)
   Genes: MMAH_RS03895
Subsystem: Galactose metabolism

1. fumarate reductase, EC 1.3.99.1
   Fumarate + Menaquinol 8 ⇌ Succinate + Menaquinone 8  (cytosol)
   Genes: MMAH_RS03660 or (MMAH_RS03660 and MMAH_RS03665)
2. fumarate reductase, EC 1.3.99.1
   Fumarate + 2-Demethylmenaquinol 8 ⇌ Succinate + 2-Demethylmenaquinone 8  (cytosol)
   Genes: MMAH_RS03660 or (MMAH_RS03660 and MMAH_RS03665)
Subsystem: Citric Acid Cycle

1. NADH dehydrogenase (ubiquinone-8 & 3.5 protons), EC 1.6.5.3
   NADH [cytosol] + 4.5 H+ [cytosol] + Ubiquinone-8 [cytosol] ⇌ NAD [cytosol] + 3.5 H+ [extracellular space] + Ubiquinol-8 [cytosol]
   Genes: fpoD [MMAH_RS07960] and fpoH [MMAH_RS07955] and fpoN [MMAH_RS07920] and fpoL [MMAH_RS07930] and MMAH_RS07970 and fpoM [MMAH_RS07925] and MMAH_RS07945 and fpoK [MMAH_RS07935]
Subsystem: Oxidoreduction of electron transfer metabolites

1. beta-D-Glucose 1-phosphate 1,6-phosphomutase, EC 5.4.2.6
   beta-D-Glucose 1-phosphate ⇌ beta-D-Glucose 6-phosphate  (cytosol)
   Genes: MMAH_RS03830
Subsystem: Starch and sucrose metabolism

1. Farnesyl diphosphate:Isopentenyl diphosphate farnesyl cistransferase, EC 2.5.1.-
   Isopentenyldiphosphate + Farnesyldiphosphate → PPi + H+ + trans,trans,cis-Geranylgeranyl diphosphate  (cytosol)
   Genes: MMAH_RS00955
Subsystem: rubber biosynthesis

1. L-cysteinylglycine dipeptidase, EC 3.4.11.1, 3.4.11.2, 3.4.11.23
   H2O + Cys-Gly ⇌ Glycine + L-Cysteine  (cytosol)
   Genes: map [MMAH_RS00170] or MMAH_RS00175
2. glutathione gamma-glutamylaminopeptidase, EC 2.3.2.2, 3.4.19.13
   L-Glutamate + Cys-Gly → H2O + GSH  (cytosol)
Subsystem: Glutathione metabolism

1. S-adenosyl-L-methionine:uroporphyrinogen-III C-methyltransferase, EC 2.1.1.107
   S-Adenosyl-L-methionine + UroporphyrinogenIII ⇌ S-Adenosyl-homocysteine + H+ + Precorrin 1  (cytosol)
   Genes: cobA [MMAH_RS02820]
2. S-adenosyl-L-methionine:precorrin-1 C-methyltransferase, EC 2.1.1.107
   S-Adenosyl-L-methionine + Precorrin 1 ⇌ S-Adenosyl-homocysteine + Precorrin 2  (cytosol)
   Genes: cobA [MMAH_RS02820]
Subsystem: adenosylcobalamin biosynthesis II (aerobic)

1. Acetoacetate:CoA ligase (AMP-forming), EC 6.2.1.16
   ATP + CoA + Acetoacetate → PPi + AMP + H+ + Acetoacetyl-CoA  (cytosol)
   Genes: MMAH_RS05735
Subsystem: Butanoate metabolism

1. dihydronicotinamide adenine dinucleotide-coenzyme Q reductase, EC 1.6.5.2, 1.6.5.3, 1.6.5.9
   NADH + H+ + Ubiquinone-8 → NAD + Ubiquinol-8  (cytosol)
   Genes: MMAH_RS02095 and MMAH_RS04525
2. fumarate reductase complex (i.e. FRD, involved in anaerobic respiration, repressed in aerobic respiration), EC 1.3.5.1, 1.3.99.1
   Succinate + Ubiquinone-8 ⇌ Fumarate + Ubiquinol-8  (cytosol)
   Genes: MMAH_RS03660 or (MMAH_RS03660 and MMAH_RS03665)
Subsystem: aerobic respiration I (cytochrome c)

1. O-Phospho-4-hydroxy-L-threonine phospho-lyase (adding water), EC 4.2.3.1
   H2O + 4-(Phosphonooxy)-threonine → Phosphate + 4-Hydroxy-L-threonine  (cytosol)
   Genes: thrC [MMAH_RS08275] and thrC [MMAH_RS03570]
2. Pyridoxal 5-phosphate synthase
   L-Glutamine + Glyceraldehyde3-phosphate + D-Ribulose5-phosphate → 3 H2O + Phosphate + Pyridoxal phosphate + L-Glutamate + H+  (cytosol)
   Genes: pdxT [MMAH_RS04320] or pdxS [MMAH_RS04315]
Subsystem: Vitamin B6 metabolism

1. 4-Carboxymuconolactone carboxy-lyase, EC 4.1.1.44
   H+ + 4-Carboxymuconolactone → CO2 + 3-oxoadipate-enol-lactone  (cytosol)
   Genes: MMAH_RS02795
Subsystem: Benzoate degradation

1. butanoyl-CoA:acetyl-CoA C-butanoyltransferase, EC 2.3.1.16, 2.3.1.9
   Acetyl-CoA + Butyryl-CoA ⇌ CoA + 3-Oxohexanoyl-CoA  (cytosol)
   Genes: MMAH_RS00825
Subsystem: Fatty acid elongation

1. pyruvic (cytochrome b1) dehydrogenase, EC 1.2.2.2, 1.2.5.1
   H2O + Pyruvate + Ubiquinone-8 → CO2 + Acetate + Ubiquinol-8  (cytosol)
   Genes: MMAH_RS04705
Subsystem: pyruvate to cytochrome bo oxidase electron transfer

1. acyl-coenzyme A ligase, EC 6.2.1.3
   ATP + CoA + ocdca ⇌ PPi + AMP + H+ + strcoa  (cytosol)
   Genes: MMAH_RS05735
2. acyl-coenzyme A ligase, EC 6.2.1.3
   ATP + CoA + Myristic acid → PPi + AMP + H+ + Myristoyl-CoA  (cytosol)
   Genes: MMAH_RS05735
Subsystem: long-chain fatty acid activation

1. 2-oxoglutarate synthase (rev), EC 1.2.7.3
   CO2 + H+ + Succinyl-CoA + Reducedferredoxin ⇌ CoA + 2-Oxoglutarate + Oxidizedferredoxin  (cytosol)
   Genes: MMAH_RS02735 or MMAH_RS02740
Subsystem: Central Metabolism

1. Succinate:(acceptor) oxidoreductase, EC 1.3.99.1
   Fumarate + FADH2 → FAD + Succinate + H+  (cytosol)
   Genes: MMAH_RS03660 and MMAH_RS03665
Subsystem: Carbon fixation pathways in prokaryotes

1. potassium transport out via proton antiport, EC 2.A.37.-.-
   H+ [extracellular space] + K+ [cytosol] ⇌ H+ [cytosol] + K+ [extracellular space]
   Genes: (MMAH_RS07855 and MMAH_RS10130 and MMAH_RS00270) or (trkA [MMAH_RS08040] and MMAH_RS08345)
Subsystem: Channel-type facilitator

1. adenylate kinase (Inorganic triphosphate)
   AMP + Triphosphate ⇌ ADP + PPi  (cytosol)
   Genes: MMAH_RS06680
Subsystem: Nucleotide Metabolism

1. (S)-dihydroorotate:quinone oxidoreductase, EC 1.3.3.1, 1.3.5.2
   S-Dihydroorotate + Ubiquinone-8 → Orotate + Ubiquinol-8  (cytosol)
   Genes: MMAH_RS07260 and MMAH_RS07265
Subsystem: superpathway of histidine, purine, and pyrimidine biosynthesis

1. fatty-acid--CoA ligase (octadecenoate)
   ATP + CoA + octadecenoate → PPi + AMP + Octadecenoyl-CoA  (cytosol)
   Genes: MMAH_RS05735
Subsystem: Fatty acid activation

1. L-Phenylalanine:2-oxoglutarate aminotransferase, EC 2.6.1.1, 2.6.1.5, 2.6.1.57
   2-Oxoglutarate + L-Phenylalanine ⇌ L-Glutamate + Phenylpyruvate  (cytosol)
   Genes: hisC [MMAH_RS02190]
Subsystem: Phenylalanine metabolism

1. L-Aspartate-4-semialdehyde hydro-lyase (adding pyruvate and cyclizing), EC 4.2.1.52
   Pyruvate + L-Aspartate4-semialdehyde → 2 H2O + H+ + Dihydrodipicolinate  (cytosol)
Subsystem: L-lysine biosynthesis I

1. stearate-[acyl-carrier-protein] ligase, EC 6.2.1.20
   ATP + ocdca + ACP → PPi + AMP + 2 H+ + Octadecanoyl-ACP  (cytosol)
Subsystem: heptadecane biosynthesis

1. 2-succinyl-6-hydroxy-2,4-cyclohexadiene-1-carboxylate synthase
   4-Oxobutanoate + Isochorismate → Pyruvate + SHCHC  (cytosol)
Subsystem: Cofactor Metabolism

1. D-arabinose-5-phosphate aldose-ketose-isomerase, EC 5.3.1.13
   D-Ribulose5-phosphate → D-Arabinose5-phosphate  (cytosol)
Subsystem: superpathway of (Kdo)2-lipid A biosynthesis

1. alanine racemase, EC 5.1.1.1
   L-Alanine → D-Alanine  (cytosol)
2. D-AlanineD-Alanine ligase (ADP-forming), EC 6.3.2.4
   ATP + 2 D-Alanine → ADP + Phosphate + H+ + Ala-Ala  (cytosol)
Subsystem: D-Alanine metabolism

1. Fatty acid biosynthesis (n-C18:0)
   8 H2O + 16 NADP + 7 CO2 + 7 ACP + Octadecanoyl-ACP → 16 NADPH + 15 H+ + Acetoacetyl-ACP + 7 Malonyl-acyl-carrierprotein-  (cytosol)
Subsystem: Fatty acid synthesis

1. heptosyltransferase I (LPS core synthesis), EC 2.4.-.-
   3 H+ + kdo2-lipid a + ADP-L-glycero-D-manno-heptose → ADP + heptosyl-kdo2-lipidA  (cytosol)
2. heptosyltransferase II (LPS core synthesis), EC 2.-.-.-
   ADP-L-glycero-D-manno-heptose + heptosyl-kdo2-lipidA → ADP + heptosyl-heptosyl-kdo2-lipidA  (cytosol)
Subsystem: Lipid A-core biosynthesis (E. coli K-12)

1. trans-hexaprenyltranstransferase, EC 2.5.1.-, 2.5.1.30
   Isopentenyldiphosphate + all-trans-Hexaprenyl diphosphate → PPi + H+ + all-trans-Heptaprenyl diphosphate  (cytosol)
Subsystem: Teichoic acid biosynthesis

1. acyl-CoA:sn-glycerol-3-phosphate 1-O-acyltransferase, EC 2.3.1.15
   Glycerol-3-phosphate + strcoa → CoA + 1-octadecanoyl-sn-glycerol 3-phosphate  (cytosol)
Subsystem: superpathway of phospholipid biosynthesis I (bacteria)

1. fatty-acid-CoA thioesterase (tetradecenoate)
   H2O + Tetradecenoyl-CoA → CoA + 2 H+ + tetradecenoate  (cytosol)
2. acyl-[acyl-carrier-protein] synthetase  (n-C14:1), EC 6.2.1.20
   ATP + ACP + tetradecenoate → PPi + AMP + 2 H+ + Tetradecenoyl-ACP  (cytosol)
Subsystem: Cell Envelope Biosynthesis

1. L-Serine hydro-lyase (adding homocysteine), EC 4.2.1.22
   L-Serine + Homocysteine → H2O + Cystathionine  (cytosol)
Subsystem: Methionine Metabolism

1. carbonate hydro-lyase (carbon-dioxide-forming), EC 4.2.1.1
   H2O + CO2 → H+ + H2CO3  (cytosol)
Subsystem: Nitrogen metabolism

1. rxn07758, EC 1.13.12.-
   H2O + NADP + Formaldehyde + XAN → NADPH + O2 + H+ + 3-Methylxanthine  (cytosol)
2. rxn07764, EC 1.13.12.-
   H2O + NADP + Formaldehyde + 3-Methylxanthine → NADPH + O2 + H+ + Theophylline  (cytosol)
Subsystem: Caffeine metabolism

1. 3-isopropylmalate dehydrogenase
   NAD + 2-Isopropylmalate → NADH + CO2 + 4MOP  (cytosol)
2. acyl-CoA dehydrogenase (isovaleryl-CoA), EC 1.3.99.10
   NADH + H+ + Dimethylacryloyl-CoA → NAD + Isovaleryl-CoA  (cytosol)
Subsystem: Valine, leucine, and isoleucine metabolism

1. diaminopimelate dehydrogenase
   NADPH + NH3 + 2 H+ + tetrahydrodipicolinate → NADP + meso-2,6-Diaminopimelate  (cytosol)
Subsystem: Threonine and Lysine Metabolism

1. 4-Hydroxybenzaldehyde:NADP+ oxidoreductase, EC 1.2.1.7
   H2O + NADP + p-Hydroxybenzaldehyde → NADPH + 2 H+ + 4-Hydroxybenzoate  (cytosol)
Subsystem: Toluene degradation

1. stearoyl-CoA desaturase (n-C18:0CoA -> n-C18:1CoA)
   2 H2O + NADP + Octadecenoyl-CoA → NADPH + O2 + 2 H+ + strcoa  (cytosol)
Subsystem: Fatty Acid Metabolism

1. (S)-3-methyl-2-oxopentanoate:NAD+ 2-oxidoreductase (CoA-methylbutanoylating), EC 1.2.1.-, 1.2.1.25
   NAD + CoA + 3MOP → NADH + CO2 + 2-Methylbutyryl-CoA  (cytosol)
Subsystem: L-isoleucine degradation I